Organism: Halomonas stenophila. Proteins placed by automatic annotation (unreviewed entries).

Sub-pathway: UDP-N-acetyl-alpha-D-glucosamine from N-acetyl-alpha-D-glucosamine 1-phosphate
Step 1 of 1: UDP-N-acetylglucosamine diphosphorylase (EC 2.7.7.23); glucosamine-1-phosphate N-acetyltransferase (EC 2.3.1.157). Genes: glmU (FHR97_001502, A0A7W5HL35)
  N-acetyl-alpha-D-glucosamine 1-phosphate + UTP + H(+) = UDP-N-acetyl-alpha-D-glucosamine + diphosphate [RHEA:13509]
  alpha-D-glucosamine 1-phosphate + acetyl-CoA = N-acetyl-alpha-D-glucosamine 1-phosphate + CoA + H(+) [RHEA:13725]

Pathway: UDP-N-acetyl-alpha-D-glucosamine biosynthesis (nucleotide-sugar biosynthesis) in Halomonas stenophila.
